Gluconeogenesis in Serratia ficaria

Class: Carbohydrate biosynthesis. Proteins placed by automatic annotation (unreviewed entries).

Member: pyruvate, water dikinase (EC 2.7.9.2). Genes: ppsA (SAMEA4384070_02232, A0A240BYQ7)
  pyruvate + ATP + H2O = phosphoenolpyruvate + AMP + phosphate + 2 H(+) [RHEA:11364]
Member: glucose-6-phosphate isomerase (EC 5.3.1.9). Genes: pgi (SAMEA4384070_04443, A0A240CC42)
  alpha-D-glucose 6-phosphate = beta-D-fructose 6-phosphate [RHEA:11816]
Member: triose-phosphate isomerase (EC 5.3.1.1). Genes: tpiA (SAMEA4384070_04739, A0A240CGD0)
  D-glyceraldehyde 3-phosphate = dihydroxyacetone phosphate [RHEA:18585]
Member: phosphoenolpyruvate carboxykinase (ATP) (EC 4.1.1.49). Genes: pckA_1 (SAMEA4384070_02158, A0A240BZI6), pckA_2 (SAMEA4384070_04576, A0A240CFN0)
  oxaloacetate + ATP = phosphoenolpyruvate + ADP + CO2 [RHEA:18617]
